9627 (GEMsforTrophicLevels): Glycosphingolipid biosynthesis-lacto and neolacto series
Organism: Vulpes vulpes
46 reactions and 23 genes.

1. Lactosylceramide 1, 3-N-Acetyl-Beta-D-Glucosaminyltransferase, EC 2.4.1.206
   LacCer pool + UDP-N-acetylglucosamine => H+ + lc3Cer + UDP  (cytosol)
   Genes: B3GNT5

2. Glucosaminylgalactosylglucosylceramide Beta-Galactosyltransferase, EC 2.4.1.86
   lc3Cer + UDP-galactose => H+ + lc4Cer + UDP  (cytosol)
   Genes: B3GALT2 or B3GALT1 or B3GALT5

3. HMR_0861, EC 2.4.99.6
   CMP-N-acetylneuraminate + lc4Cer => 3-isoLM1 + CMP  (cytosol)
   Genes: ST3GAL3 or ST3GAL4

4. Galactoside 2-Alpha-L-Fucosyltransferase, EC 2.4.1.69
   GDP-L-fucose + lc4Cer => GDP + H+ + IV2Fuc-Lc4Cer  (cytosol)
   Genes: FUT1

5. HMR 0867, EC 2.4.1.40
   IV2Fuc-Lc4Cer + UDP-N-acetyl-D-galactosamine => H+ + type I A glycolipid + UDP  (cytosol)
   Genes: ENSVVUG00000027281

6. Fucosylgalactoside 3-Alpha-Galactosyltransferase, EC 2.4.1.37
   IV2Fuc-Lc4Cer + UDP-galactose => H+ + type I B glycolipid + UDP  (cytosol)
   Genes: ENSVVUG00000027281

7. HMR_0865, EC 2.4.1.87
   lc4Cer + UDP-galactose => G00038 + H+ + UDP  (cytosol)
   Genes: GBGT1

8. HMR_0866, EC 2.4.1.69
   G00038 + GDP-L-fucose => GDP + H+ + type I B glycolipid  (cytosol)
   Genes: FUT1

9. HMR 0875, EC 2.4.1.-
   lc3Cer + UDP-galactose => H+ + paragloboside + UDP  (cytosol)
   Genes: B4GALT2 or B4GALT3 or B4GALT1 or B4GALT4

10. Neolactotetraosylceramide Alpha-2, 3-Sialyltransferase, EC 2.4.99.10
   CMP-N-acetylneuraminate + paragloboside => CMP + H+ + sialyl-3-paragloboside  (cytosol)
   Genes: ST3GAL6

11. Alpha-N-Acetylneuraminate Alpha-2, 8-Sialyltransferase, EC 2.4.99.8
   CMP-N-acetylneuraminate + sialyl-3-paragloboside => 3,8-LD1 + CMP + H+  (cytosol)
   Genes: ST8SIA1

12. 4-Galactosyl-N-Acetylglucosaminide 3-Alpha-L-Fucosyltransferase, EC 2.4.1.152, 2.4.1.-
   GDP-L-fucose + sialyl-3-paragloboside => GDP + H+ + IV3NeuAc,III3Fuc-nLc4Cer  (cytosol)
   Genes: FUT4 or FUT9 or FUT7

13. HMR_0879, EC 2.4.1.87
   paragloboside + UDP-galactose => H+ + nLc5Cer(G00051) + UDP  (cytosol)
   Genes: GBGT1

14. HMR_0880, EC 2.4.1.69
   GDP-L-fucose + nLc5Cer(G00051) => GDP + H+ + type II B antigen  (cytosol)
   Genes: FUT1

15. HMR_0883, EC 2.4.1.69
   GDP-L-fucose + paragloboside => GDP + H+ + IV2Fuc-nLc4Cer  (cytosol)
   Genes: FUT1

16. HMR_0881, EC 2.4.1.37
   IV2Fuc-nLc4Cer + UDP-galactose => H+ + type II B antigen + UDP  (cytosol)
   Genes: ENSVVUG00000027281

17. HMR_0882, EC 2.4.1.152, 2.4.1.-
   GDP-L-fucose + IV2Fuc-nLc4Cer => GDP + H+ + III3,IV2Fuc-nLc4Cer  (cytosol)
   Genes: FUT4 or FUT9 or FUT7

18. HMR_0884, EC 2.4.1.40
   IV2Fuc-nLc4Cer + UDP-N-acetyl-D-galactosamine => H+ + type II A antigen + UDP  (cytosol)
   Genes: ENSVVUG00000027281

19. HMR_0885, EC 2.4.1.-
   type II A antigen + UDP-galactose => G00057 + H+ + UDP  (cytosol)

20. HMR_0886, EC 2.4.1.69
   G00057 + GDP-L-fucose => GDP + H+ + type III H glycolipid  (cytosol)
   Genes: FUT1

21. HMR_0887, EC 2.4.1.40
   type III H glycolipid + UDP-N-acetyl-D-galactosamine => H+ + type III A glycolipid + UDP  (cytosol)
   Genes: ENSVVUG00000027281

22. HMR_0888, EC 2.4.1.152, 2.4.1.65, 2.4.1.-
   GDP-L-fucose + paragloboside => GDP + H+ + III3Fuc-nLc4Cer  (cytosol)
   Genes: FUT4 or FUT9

23. N-Acetyllactosaminide Beta-1, 3-N-Acetylglucosaminyltransferase, EC 2.4.1.149, 2.4.1.-
   paragloboside + UDP-N-acetylglucosamine => H+ + nLc5Cer + UDP  (cytosol)
   Genes: B3GNT3 or B3GNT2 or B3GNT4 or B4GAT1

24. HMR 0890, EC 2.4.1.-
   nLc5Cer + UDP-galactose => H+ + nLc6Cer + UDP  (cytosol)
   Genes: B4GALT2 or B4GALT3 or B4GALT1 or B4GALT4

25. HMR_0891, EC 2.4.1.149, 2.4.1.-
   nLc6Cer + UDP-N-acetylglucosamine => H+ + nLc7Cer + UDP  (cytosol)
   Genes: B3GNT3 or B3GNT2 or B3GNT4 or B4GAT1

26. HMR_0892, EC 2.4.1.-
   nLc7Cer + UDP-galactose => H+ + nLc8Cer + UDP  (cytosol)
   Genes: B3GNT3

27. HMR_0893, EC 2.4.1.152, 2.4.1.65, 2.4.1.-
   GDP-L-fucose + nLc8Cer => G00084 + GDP + H+  (cytosol)
   Genes: FUT4 or FUT9

28. HMR_0894, EC 2.4.1.152, 2.4.1.65, 2.4.1.-
   G00084 + GDP-L-fucose => G00085 + GDP + H+  (cytosol)
   Genes: FUT4 or FUT9

29. HMR_0895, EC 2.4.1.152, 2.4.1.65, 2.4.1.-
   G00085 + GDP-L-fucose => G00086 + GDP + H+  (cytosol)
   Genes: FUT4 or FUT9

30. HMR_0896, EC 2.4.1.152, 2.4.1.65, 2.4.1.-
   GDP-L-fucose + nLc6Cer => GDP + H+ + V3Fuc-nLc6Cer  (cytosol)
   Genes: FUT4 or FUT9

31. HMR_0897, EC 2.4.1.152, 2.4.1.65, 2.4.1.-
   GDP-L-fucose + V3Fuc-nLc6Cer => GDP + H+ + V3Fuc,III3Fuc-nLc6Cer  (cytosol)
   Genes: FUT4 or FUT9

32. HMR_0898, EC 2.4.1.69
   GDP-L-fucose + nLc6Cer => GDP + H+ + VI2Fuc-nLc6  (cytosol)
   Genes: FUT1

33. HMR_0899, EC 2.4.1.152, 2.4.1.65, 2.4.1.-
   GDP-L-fucose + VI2Fuc-nLc6 => G00081 + GDP + H+  (cytosol)
   Genes: FUT4 or FUT9

34. HMR_0900, EC 2.4.1.152, 2.4.1.65, 2.4.1.-
   G00081 + GDP-L-fucose => G00082 + GDP + H+  (cytosol)
   Genes: FUT4 or FUT9

35. HMR_0901, EC 2.4.1.37
   UDP-galactose + VI2Fuc-nLc6 => G00083 + H+ + UDP  (cytosol)
   Genes: ENSVVUG00000027281

36. HMR_0902, EC 2.4.1.40
   UDP-N-acetyl-D-galactosamine + VI2Fuc-nLc6 => G00072 + H+ + UDP  (cytosol)
   Genes: ENSVVUG00000027281

37. HMR_0903, EC 2.4.1.-
   G00072 + UDP-galactose => G00073 + H+ + UDP  (cytosol)

38. HMR_0904, EC 2.4.1.69
   G00073 + GDP-L-fucose => G00074 + GDP + H+  (cytosol)
   Genes: FUT1

39. HMR_0905, EC 2.4.1.40
   G00074 + UDP-N-acetyl-D-galactosamine => H+ + type IIIAb + UDP  (cytosol)
   Genes: ENSVVUG00000027281

40. HMR 0906, EC 2.4.1.150
   nLc6Cer + UDP-N-acetylglucosamine => G00077 + H+ + UDP  (cytosol)
   Genes: ENSVVUG00000004235

41. HMR 0907, EC 2.4.1.-
   G00077 + UDP-galactose => H+ + iso-nLc8Cer + UDP  (cytosol)

42. Galactoside 2-Alpha-L-Fucosyltransferase, EC 2.4.1.69
   GDP-L-fucose + iso-nLc8Cer => GDP + H+ + monofucosyllactoisooctaosylceramide  (cytosol)
   Genes: FUT1

43. Galactoside 2-Alpha-L-Fucosyltransferase, EC 2.4.1.69
   GDP-L-fucose + monofucosyllactoisooctaosylceramide => G00079 + GDP + H+  (cytosol)
   Genes: FUT1

44. HMR 0910, EC 2.4.99.10
   CMP-N-acetylneuraminate + nLc6Cer => CMP + H+ + VI3NeuAc-nLc6Cer  (cytosol)
   Genes: ST3GAL6

45. 4-Galactosyl-N-Acetylglucosaminide 3-Alpha-L-Fucosyltransferase, EC 2.4.1.152, 2.4.1.65, 2.4.1.-
   GDP-L-fucose + nLc6Cer => GDP + H+ + III3Fuc-nLc6Cer  (cytosol)
   Genes: FUT4 or FUT9

46. UDP-Alpha-D-Galactose:Sphingosine 1-Beta-Galactosyltransferase, EC 2.4.1.23
   sphingosine + UDP-galactose <=> H+ + psychosine + UDP  (cytosol)

Genes: B3GNT5, B3GALT2, B3GALT1, B3GALT5, ST3GAL3, ST3GAL4, FUT1, GBGT1, ENSVVUG00000027281, B4GALT2, B4GALT3, B4GALT1, B4GALT4, ST3GAL6, ST8SIA1, FUT4, FUT9, FUT7, B3GNT3, B3GNT2, B3GNT4, B4GAT1, ENSVVUG00000004235